Fatty Acid Degradation in Arsenicibacter rosenii SM 1
Subsystem of EMBL GEMs Arsenicibacter rosenii SM 1, a genome-scale metabolic model of Arsenicibacter rosenii SM 1. It holds 3 reactions and 5 genes.
The model file names no subsystems; reactions are grouped by the subsystem or pathway that their identifiers have in BiGG, VMH, KEGG or MetaCyc, so a group may be only a fragment of its pathway.

- Crotonoyl-CoA + H+ + Nicotinamide adenine dinucleotide - reduced → Butanoyl-CoA + Nicotinamide adenine dinucleotide in the cytosol. Acyl-CoA dehydrogenase (butanoyl-CoA) (EC 1.3.99.2), encoded by WP_071501483.1 or WP_071504459.1 or WP_071504522.1.
- H+ + Trans-Hex-2-enoyl-CoA + Nicotinamide adenine dinucleotide - reduced → Hexanoyl-CoA (n-C6:0CoA) + Nicotinamide adenine dinucleotide in the cytosol. Acyl-CoA dehydrogenase (hexanoyl-CoA) (EC 1.3.1.44), encoded by WP_071501483.1 or WP_071504459.1.
- ATP + Coenzyme A + Tetradecanoate (n-C14:0) → AMP + Diphosphate + Tetradecanoyl-CoA (n-C14:0CoA) in the cytosol. Fatty acid  CoA ligase  tetradecanoate, encoded by WP_071502548.1 or WP_071505693.1.

Genes: WP_071501483.1, WP_071504459.1, WP_071504522.1, WP_071502548.1, WP_071505693.1